Organism: Rattus norvegicus (translated from human by orthology)
Evidence: text mining, prediction, high-throughput screens or automatic expansion of pathway diagrams; not curated as such by hand

Text-mined or predicted regulation:
- A6IPW7 induces transcription of [this gene product] [ExTRI; PMID 10504404]
- E2f4 regulates transcription of [this gene product] [HTRIdb, PAZAR, DoRothEA confidence D; PMID 17531812]
- Transcription factors without a cited paper, each regulates transcription of [this gene product]: A0A8I5ZMQ8, Egr1, Esr1, Ets1, Fos, Foxa1, Foxp1, Gata2, Gata3, Spi1, Tal1, Tfap2c [PAZAR, DoRothEA confidence D]; Hnf4a [ENCODE-proximal, PAZAR, DoRothEA confidence D]

Target: Abcd3
Identifier: A0A8I5ZN14